EMBL GEMs Mycobacterium tusciae DSM 44153: Lipids
Organism: Mycobacterium tusciae DSM 44153
5 reactions and 5 genes.
The model file names no subsystems; reactions are grouped by the subsystem or pathway that their identifiers have in BiGG, VMH, KEGG or MetaCyc, so a group may be only a fragment of its pathway.

1. Acetyl CoA C acyltransferase  decanoyl CoA (ACACT5r_1), EC 2.3.1.16
   Acetyl-CoA + Decanoyl CoA <-> 3-Oxododecanoyl-CoA + Coenzyme A  (cytosol)
   Genes: WP_083126730.1

2. Acetyl CoA C acyltransferase  dodecanoyl CoA (ACACT6r_1)
   Acetyl-CoA + Dodecanoyl CoA n C120CoA <-> 3-Oxotetradecanoyl-CoA + Coenzyme A  (cytosol)
   Genes: WP_083126730.1

3. Acyl CoA dehydrogenase  2 methylbutnoyl CoA (ACOAD20), EC 1.3.99.2
   O2 + 2 2-Methylbutanoyl-CoA -> 2 H2O + 2 Trans-2-Methylbut-2-enoyl-CoA  (cytosol)
   Genes: WP_083125785.1 or WP_083128571.1

4. Acyl CoA dehydrogenase  decanoyl CoA (ACOAD4_1), EC 1.1.1, 1.3.99.3
   Nicotinamide adenine dinucleotide + Decanoyl CoA <-> Trans-Dec-2-enoyl-CoA + H+ + Nicotinamide adenine dinucleotide - reduced  (cytosol)
   Genes: WP_083124994.1 or WP_083128274.1

5. Acyl CoA dehydrogenase  dodecanoyl CoA (ACOAD5_1)
   Nicotinamide adenine dinucleotide + Dodecanoyl CoA n C120CoA <-> H+ + Nicotinamide adenine dinucleotide - reduced + Trans Dodec 2 enoyl CoA  (cytosol)
   Genes: WP_083124994.1 or WP_083128274.1

Genes: WP_083126730.1, WP_083125785.1, WP_083128571.1, WP_083124994.1, WP_083128274.1